Phenylacetate degradation in Streptomyces lunaelactis

Class: Aromatic compound metabolism. Proteins placed by automatic annotation (unreviewed entries).

Member: phenylacetate--CoA ligase (EC 6.2.1.30). Genes: paaF (SLUN_03060, A0A2R4SWW0)
  2-phenylacetate + ATP + CoA = phenylacetyl-CoA + AMP + diphosphate [RHEA:20956]
